(S)-allantoin degradation in Mesorhizobium alhagi CCNWXJ12-2

Class: Nitrogen metabolism. Proteins placed by automatic annotation (unreviewed entries).

Member: ureidoglycolate lyase (EC 4.3.2.3). Genes: allA (MAXJ12_07849, H0HN47)
  (S)-ureidoglycolate = urea + glyoxylate [RHEA:11304]
